RNA processing > RNA 3'-end processing > mRNA polyadenylation > Cleavage and Polyadenylation Specificity Factor (CPSF) complex > nuclease component CPSF73-II
Coffea canephora, MapMan bin assignment (PLAZA 5.0)

Identifier: 16.3.1.2.4
Parent bin: RNA processing > RNA 3'-end processing > mRNA polyadenylation > Cleavage and Polyadenylation Specificity Factor (CPSF) complex

Genes assigned to this bin (1):
- Cc11_g07310
